Two-component system - Paracoccus sanguinis
KEGG pathway psan02020
Organism: Paracoccus sanguinis (Prokaryotes > Bacteria > Alphaproteobacteria > Paracoccus)
Derived from the reference map by orthology, which does not show that the pathway is active here.
Class: Environmental Information Processing > Signal transduction

Two-component signal transduction systems enable bacteria to sense, respond, and adapt to changes in their environment or in their intracellular state. Each two-component system consists of a sensor protein-histidine kinase (HK) and a response regulator (RR). In the prototypical two-component pathway, the sensor HK phosphorylates its own conserved His residue in response to a signal(s) in the environment. Subsequently, the phosphoryl group of HK is transferred onto a specific Asp residue on the RR. The activated RR can then effect changes in cellular physiology, often by regulating gene expression. Two-component pathways thus often enable cells to sense and respond to stimuli by inducing changes in transcription.

Interactions and regulation (reference wiring, genes placed by orthology):
Orthophosphate is linked to HGN31_13240 [phoR] (relation type not given).
HGN31_13240 [phoR] activates phoB by phosphorylation.
Potassium cation is linked to HGN31_13600 [envZ] (relation type not given).
HGN31_13600 [envZ] activates HGN31_05285 [ompR] by phosphorylation.
Potassium cation activates HGN31_06730 [kdpD].
HGN31_06730 [kdpD] activates HGN31_06725 [kdpE] by phosphorylation.
HGN31_06725 [kdpE] induces expression of kdpA, kdpB and kdpC.
HGN31_12390 [glnD] activates HGN31_11785 [glnB].
HGN31_11785 [glnB] activates HGN31_04405 [glnL].
HGN31_04405 [glnL] activates HGN31_04400 [glnG] by phosphorylation.
HGN31_04400 [glnG] induces expression of glnA/HGN31_02345 [glnA]/HGN31_15060 [glnA].
Nitrogen is linked to HGN31_04405 [glnL] and HGN31_04395 [ntrY] (relation type not given).
HGN31_04395 [ntrY] activates HGN31_04390 [ntrX] by phosphorylation.
Succinate/(S)-Malate/L-Aspartate is linked to HGN31_07545 [dctB] (relation type not given).
The complex of HGN31_13160 [cheA] + HGN31_09830 [mcp] + HGN31_13165 [cheW] activates HGN31_13155 [cheY]/HGN31_13175 [cheY] and HGN31_01500 [cheB] by phosphorylation.
HGN31_01500 [cheB] inhibits HGN31_09830 [mcp] by demethylation.
HGN31_13170 [cheR] activates HGN31_09830 [mcp] by methylation.
HGN31_12470 [cckA] activates HGN31_14145 [chpT] by phosphorylation.
HGN31_14145 [chpT] activates HGN31_03455 [ctrA] by phosphorylation.
HGN31_01480 [pleD] is linked to 3',5'-Cyclic diGMP (relation type not given).
HGN31_07760 [regB] activates HGN31_07770 [regA] by phosphorylation.
HGN31_07770 [regA] induces expression of HGN31_00165 [CYC], petA, HGN31_08715 [CYTB], HGN31_08720 [CYC1], ccoN, ccoO, HGN31_02850 [ccoQ] and ccoP.

Genes:
HGN31_13240: PAS domain-containing protein [K07636; EC 2.7.13.3]
phoB (HGN31_13115): phosphate regulon transcriptional regulatory protein PhoB [K07657]
HGN31_10045: alkaline phosphatase [K01113; EC 3.1.3.1]
HGN31_13090: phosphonate ABC transporter substrate-binding protein [K02040]
HGN31_13600: two-component sensor histidine kinase [K07638; EC 2.7.13.3]
HGN31_05285: response regulator [K07659]
HGN31_01055: Do family serine endopeptidase [K04771; EC 3.4.21.107]
uraH (HGN31_12980): hydroxyisourate hydrolase [K07127; EC 3.5.2.17]
msrP (HGN31_06825): protein-methionine-sulfoxide reductase catalytic subunit MsrP [K07147; EC 1.8.-.-]
HGN31_06820: sulfoxide reductase heme-binding subunit YedZ [K17247]
HGN31_12550: flagellin [K02406]
motA (HGN31_05955): flagellar motor stator protein MotA [K02556]
HGN31_06730: sensor histidine kinase KdpD [K07646; EC 2.7.13.3]
HGN31_06725: response regulator transcription factor [K07667]
kdpA (HGN31_06745): potassium-transporting ATPase subunit KdpA [K01546]
kdpB (HGN31_06740): potassium-transporting ATPase subunit KdpB [K01547; EC 7.2.2.6]
kdpC (HGN31_06735): potassium-transporting ATPase subunit KdpC [K01548]
HGN31_10230: tripartite tricarboxylate transporter permease [K07793]
HGN31_10225: tripartite tricarboxylate transporter TctB family protein [K07794]
HGN31_10220: tripartite tricarboxylate transporter substrate binding protein [K07795]
HGN31_15045: heme A synthase [K02259; EC 1.17.99.9]
dnaA (HGN31_12595): chromosomal replication initiator protein DnaA [K02313]
HGN31_08245: hypothetical protein [K07675; EC 2.7.13.3]
HGN31_05785: LuxR family transcriptional regulator [K07782]
HGN31_15485: hypothetical protein [K02280]
HGN31_12390: [protein-PII] uridylyltransferase [K00990; EC 2.7.7.59]
HGN31_11785: P-II family nitrogen regulator [K04751]
HGN31_04405: PAS domain-containing sensor histidine kinase [K07708; EC 2.7.13.3]
HGN31_04400: sigma-54-dependent Fis family transcriptional regulator [K07712]
HGN31_02345: glutamine synthetase [K01915; EC 6.3.1.2]
glnA (HGN31_11780): type I glutamate--ammonia ligase [K01915; EC 6.3.1.2]
HGN31_15060: glutamine synthetase [K01915; EC 6.3.1.2]
HGN31_04395: PAS domain-containing sensor histidine kinase [K13598; EC 2.7.13.3]
HGN31_04390: sigma-54-dependent Fis family transcriptional regulator [K13599]
HGN31_03880: short-chain fatty acid transporter [K02106]
HGN31_03970: acetyl-CoA C-acetyltransferase [K00626; EC 2.3.1.9]
HGN31_08430: acetyl-CoA acetyltransferase [K00626; EC 2.3.1.9]
HGN31_08750: acetyl-CoA C-acyltransferase [K00626; EC 2.3.1.9]
HGN31_10095: acetyl-CoA C-acyltransferase family protein [K00626; EC 2.3.1.9]
HGN31_07545: sensor histidine kinase [K10125; EC 2.7.13.3]
HGN31_13170: protein-glutamate O-methyltransferase CheR [K00575; EC 2.1.1.80]
HGN31_09830: PAS domain S-box protein [K03406]
HGN31_13165: purine-binding chemotaxis protein CheW [K03408]
HGN31_13160: chemotaxis protein CheA [K03407; EC 2.7.13.3]
HGN31_13155: response regulator [K03413]
HGN31_13175: response regulator [K03413]
HGN31_01500: chemotaxis response regulator protein-glutamate methylesterase [K03412; EC 3.1.1.61, 3.5.1.44]
HGN31_01480: diguanylate cyclase [K02488; EC 2.7.7.65]
HGN31_12470: response regulator [K13587; EC 2.7.13.3]
HGN31_14145: histidine phosphotransferase [K13588]
HGN31_03455: response regulator transcription factor [K13584]
HGN31_00210: TRAP transporter substrate-binding protein [K11688]
HGN31_01390: TRAP transporter substrate-binding protein [K11688]
HGN31_03720: TRAP transporter substrate-binding protein [K11688]
HGN31_04690: TRAP transporter substrate-binding protein [K11688]
HGN31_06150: DctP family TRAP transporter solute-binding subunit [K11688]
HGN31_06330: TRAP transporter substrate-binding protein [K11688]
HGN31_06705: TRAP transporter substrate-binding protein [K11688]
HGN31_07355: TRAP transporter substrate-binding protein [K11688]
HGN31_08440: TRAP transporter substrate-binding protein [K11688]
HGN31_14175: ABC transporter substrate-binding protein [K11688]
dctP (HGN31_14825): TRAP transporter substrate-binding protein DctP [K11688]
HGN31_00200: TRAP transporter small permease subunit [K11689]
HGN31_01395: TRAP transporter small permease [K11689]
HGN31_03725: TRAP transporter small permease [K11689]
HGN31_04685: TRAP transporter small permease [K11689]
HGN31_06155: TRAP transporter small permease [K11689]
HGN31_06710: TRAP transporter small permease [K11689]
HGN31_07360: TRAP transporter small permease [K11689]
HGN31_14830: TRAP transporter small permease [K11689]
HGN31_00205: TRAP transporter large permease subunit [K11690]
HGN31_01400: TRAP transporter large permease subunit [K11690]
HGN31_03730: TRAP transporter large permease subunit [K11690]
HGN31_04680: TRAP transporter large permease [K11690]
HGN31_06160: TRAP transporter large permease [K11690]
HGN31_06715: TRAP transporter large permease [K11690]
HGN31_07365: TRAP transporter large permease [K11690]
HGN31_14835: TRAP transporter large permease [K11690]
HGN31_08445: TRAP transporter large permease subunit [K21393]
HGN31_07760: ActS/PrrB/RegB family redox-sensitive histidine kinase [K15011; EC 2.7.13.3]
HGN31_07770: ActR/PrrA/RegA family redox response regulator transcription factor [K15012]
petA (HGN31_08710): ubiquinol-cytochrome c reductase iron-sulfur subunit [K00411; EC 7.1.1.8]
HGN31_08715: cytochrome b [K00412]
HGN31_08720: cytochrome c1 [K00413]
HGN31_00165: cytochrome c family protein [K08738]
ccoN (HGN31_02860): cytochrome-c oxidase, cbb3-type subunit I [K00404; EC 7.1.1.9]
ccoO (HGN31_02855): cytochrome-c oxidase, cbb3-type subunit II [K00405]
HGN31_02850: CcoQ/FixQ family Cbb3-type cytochrome c oxidase assembly chaperone [K00407]
ccoP (HGN31_02845): cytochrome-c oxidase, cbb3-type subunit III [K00406]
HGN31_05335: TolC family outer membrane protein [K12340]
HGN31_03290: polysaccharide export protein [K01991]
wecB (HGN31_01215): UDP-N-acetylglucosamine 2-epimerase (non-hydrolyzing) [K01791; EC 5.1.3.14]
